Carbohydrate-active enzymes of one genome, by CAZy family (locus or protein name [GenBank protein]).
Glycoside Hydrolases (GH) in 29 proteins; GlycosylTransferases (GT) in 39 proteins; Carbohydrate Esterases (CE) in 2 proteins; Carbohydrate-Binding Modules (CBM) in 10 proteins

GH1 (2): V6T26_01930 [XMC61857.1]; V6T26_05150 [XMC60595.1]
GH2 (1): V6T26_03545 [XMC62163.1]
GH13 (2): V6T26_02525 [XMC61966.1]; V6T26_03510 [XMC62156.1]
GH23 (1): V6T26_04180 [XMC62283.1]
GH25 (2): V6T26_05065 [XMC60578.1]; V6T26_06400 [XMC60838.1]
GH32 (2): V6T26_01420 [XMC61759.1]; V6T26_08465 [XMC61222.1]
GH66 (1): V6T26_09370 [XMC61392.1]
GH68 (1): V6T26_08460 [XMC61221.1]
GH70 (6): V6T26_03240 [XMC62102.1]; V6T26_03390 [XMC62132.1]; V6T26_03380 [XMC62130.1]; V6T26_05885 [XMC60738.1]; V6T26_05880 [XMC60737.1]; V6T26_05875 [XMC60736.1]
GH73 (4): V6T26_09515 [XMC61416.1]; V6T26_05375 [XMC60638.1]; V6T26_07695 [XMC61082.1]; V6T26_04445 [XMC62334.1]
GH77 (1): V6T26_04990 (MalQ) [XMC60563.1]
GH87 (1): V6T26_06355 [XMC60829.1]
GHnc (1): V6T26_00125 [XMC61535.1]
GT2 (9): V6T26_02175 [XMC61900.1]; V6T26_02795 [XMC62017.1]; V6T26_05890 [XMC60739.1]; V6T26_01940 [XMC61859.1]; V6T26_05215 [XMC60608.1]; V6T26_02765 [XMC62012.1]; V6T26_02840 [XMC62026.1]; V6T26_02170 [XMC61899.1]; V6T26_05210 [XMC60607.1]
GT2+GT4 (1): V6T26_02815 [XMC62021.1]
GT2+GT8 (1): V6T26_03155 [XMC62085.1]
GT4 (10): V6T26_07315 [XMC61011.1]; V6T26_05235 [XMC60612.1]; V6T26_03185 (GtfA) [XMC62091.1]; V6T26_07320 [XMC61012.1]; V6T26_05230 [XMC60611.1]; V6T26_02835 [XMC62025.1]; V6T26_05565 (PelF) [XMC60676.1]; V6T26_01950 [XMC61861.1]; V6T26_08175 (GtfA) [XMC61174.1]; V6T26_02825 [XMC62023.1]
GT5 (1): V6T26_03080 (GlgA) [XMC62071.1]
GT8 (5): V6T26_02785 [XMC62016.1]; V6T26_08170 (GtfB) [XMC61173.1]; V6T26_01935 [XMC61858.1]; V6T26_01945 [XMC61860.1]; V6T26_03190 (GtfB) [XMC62092.1]
GT28 (1): V6T26_06245 [XMC60807.1]
GT35 (2): V6T26_04985 (GlgP) [XMC60562.1]; V6T26_03085 [XMC62072.1]
GT51 (3): V6T26_09095 (Pbp2A) [XMC61341.1]; V6T26_00675 (Pbp1B) [XMC62432.1]; V6T26_08985 (Pbp1A) [XMC61321.1]
GT113 (2): V6T26_05185 [XMC60602.1]; V6T26_03205 [XMC62095.1]
GT125 (1): V6T26_05205 [XMC60606.1]
GTnc (1): V6T26_02805 [XMC62019.1]
CE4 (1): V6T26_02375 [XMC61936.1]
CE9 (1): V6T26_07665 (NagA) [XMC61076.1]
CBM41+CBM41+CBM48+GH13 (1): V6T26_05055 [XMC60576.1]
CBM41+CBM48+GH13 (1): V6T26_03060 (PulA) (fragment) [XMC62067.1]
CBM48+GH13 (1): V6T26_03065 (GlgB) [XMC62068.1]
CBM50 (4): V6T26_01215 [XMC61718.1]; V6T26_06430 [XMC60844.1]; V6T26_08035 [XMC61146.1]; V6T26_00120 [XMC61534.1]
CBM66+GH32+CBM66 (1): V6T26_03940 [XMC62448.1]

Together, these records describe Streptococcus salivarius KSS11.